# Protein export - Actinoplanes sichuanensis
KEGG pathway asic03060
Organism: Actinoplanes sichuanensis (Prokaryotes > Bacteria > Actinomycetota > Actinoplanes)
Projected from a reference pathway through KEGG orthologs, so not all of it need apply to this organism.
Class: Genetic Information Processing > Folding, sorting and degradation

The protein export is the active transport of proteins from the cytoplasm to the exterior of the cell, or to the periplasmic compartment in Gram-negative bacteria. The sec dependent pathway is the general protein export system that transports newly synthesized proteins into or across the cell membrane. The translocation channel is formed from a conserved trimeric membrane protein complex, called the Sec61/SecY complex. The twin-arginine translocation (Tat) pathway is another protein transport system that transports folded proteins in bacteria, archaea, and chloroplasts. Many Tat systems comprise three functionally different membrane proteins, TatA, TatB, and TatC, but TatA and TatE seem to have overlapping functions, with TatA having by far the more important role.

## Genes
  secY (Q0Z83_081760): preprotein translocase subunit SecY [K03076]
  Q0Z83_082120: hypothetical protein [K03073]
  Q0Z83_070930: hypothetical protein [K03075]
  secD (Q0Z83_107130): protein translocase subunit SecD [K03072]
  secF (Q0Z83_107140): protein translocase subunit SecF [K03074]
  Q0Z83_107120: hypothetical protein [K03210]
  Q0Z83_088220: hypothetical protein [K03217]
  Q0Z83_028480: hypothetical protein [K03217]
  secA2_1 (Q0Z83_005080): accessory Sec system translocase SecA2 [K03070; EC 7.4.2.8]
  secA2_2 (Q0Z83_045020): accessory Sec system translocase SecA2 [K03070; EC 7.4.2.8]
  secA (Q0Z83_079310): preprotein translocase subunit SecA [K03070; EC 7.4.2.8]
  ffh (Q0Z83_099750): signal recognition particle protein [K03106; EC 3.6.5.4]
  ftsY (Q0Z83_099570): signal recognition particle-docking protein FtsY [K03110]
  Q0Z83_005730: hypothetical protein [K03116]
  Q0Z83_094270: hypothetical protein [K03117]
  tatC (Q0Z83_005740): twin-arginine translocase subunit TatC [K03118]
  Q0Z83_085840: hypothetical protein [K03100; EC 3.4.21.89]
  Q0Z83_099870: hypothetical protein [K03100; EC 3.4.21.89]
  Q0Z83_099880: hypothetical protein [K03100; EC 3.4.21.89]
  Q0Z83_012580: hypothetical protein [K03100; EC 3.4.21.89]
  Q0Z83_024470: S26 family signal peptidase [K03100; EC 3.4.21.89]
  Q0Z83_028060: hypothetical protein [K03100; EC 3.4.21.89]
  Q0Z83_034880: S26 family signal peptidase [K03100; EC 3.4.21.89]
  Q0Z83_060770: S26 family signal peptidase [K03100; EC 3.4.21.89]
  lspA (Q0Z83_071930): signal peptidase II [K03101; EC 3.4.23.36]
  Q0Z83_081550: hypothetical protein [K13280; EC 3.4.21.89]
  Q0Z83_070280: hypothetical protein
